Phosphonate and phosphinate metabolism - Yoonia phaeophyticola
KEGG pathway yphy00440
Organism: Yoonia phaeophyticola (Prokaryotes > Bacteria > Alphaproteobacteria > Yoonia)
The steps and any description are KEGG's general ones. This genome's genes are matched to them by orthology.
Class: Metabolism > Metabolism of other amino acids

Reactions
  Methylphosphonate => alpha-D-Ribose 1-methylphosphonate 5-triphosphate. ATP + Methylphosphonate <=> alpha-D-Ribose 1-methylphosphonate 5-triphosphate + Adenine (R10185, EC 2.7.8.37). Catalysed by alpha-D-ribose 1-methylphosphonate 5-triphosphate synthase subunit PhnL: phnL (AABB29_07745); alpha-D-ribose 1-methylphosphonate 5-triphosphate synthase subunit PhnI: AABB29_07725; alpha-D-ribose 1-methylphosphonate 5-triphosphate synthase subunit PhnH: phnH (AABB29_07720); alpha-D-ribose 1-methylphosphonate 5-triphosphate synthase subunit PhnG: phnG (AABB29_07715).
  alpha-D-Ribose 1-methylphosphonate 5-triphosphate => alpha-D-Ribose 1-methylphosphonate 5-phosphate. alpha-D-Ribose 1-methylphosphonate 5-triphosphate + H2O <=> alpha-D-Ribose 1-methylphosphonate 5-phosphate + Diphosphate (R10186, EC 3.6.1.63). Catalysed by alpha-D-ribose 1-methylphosphonate 5-triphosphate diphosphatase: AABB29_07765.
  alpha-D-Ribose 1-methylphosphonate 5-phosphate => Methane + alpha-D-Ribose 1,2-cyclic phosphate 5-phosphate. alpha-D-Ribose 1-methylphosphonate 5-phosphate + S-Adenosyl-L-methionine + Reduced acceptor <=> alpha-D-Ribose 1,2-cyclic phosphate 5-phosphate + Methane + L-Methionine + 5'-Deoxyadenosine + Acceptor (R10204, EC 4.7.1.1). Catalysed by alpha-D-ribose 1-methylphosphonate 5-phosphate C-P lyase: AABB29_07735.
  alpha-D-Ribose 1,2-cyclic phosphate 5-phosphate => D-Ribose 1,5-bisphosphate. alpha-D-Ribose 1,2-cyclic phosphate 5-phosphate + H2O <=> D-Ribose 1,5-bisphosphate (R10205, EC 3.1.4.55). Catalysed by phosphoribosyl 1,2-cyclic phosphate phosphodiesterase: AABB29_17785.
